Organism: Physcomitrium patens
Source: MapMan bin assignment (MapMan store resource 542)

Glycosylation (65):
pp3c10_16010v3.1, pp3c10_1910v3.1, pp3c10_20040v3.1, pp3c10_8510v3.1, pp3c11_13660v3.1, pp3c11_22030v3.1, pp3c11_4930v3.1, pp3c12_14920v3.1, pp3c12_25130v3.1, pp3c12_3360v3.1, pp3c12_3390v3.1, pp3c12_4340v3.1, pp3c12_4490v3.1, pp3c13_6200v3.1, pp3c13_8200v3.1, pp3c14_17200v3.1, pp3c14_19880v3.1, pp3c14_22080v3.1, pp3c14_26580v3.1, pp3c14_26870v3.1, pp3c15_25421v3.1, pp3c16_16970v3.1, pp3c17_13610v3.1, pp3c18_15890v3.1, pp3c18_21620v3.1,
pp3c18_8280v3.1, pp3c18_90v3.1, pp3c19_22340v3.1, pp3c19_4120v3.1, pp3c1_2450v3.1, pp3c1_2460v3.1, pp3c1_37660v3.1, pp3c1_39880v3.1, pp3c1_6120v3.1, pp3c20_16320v3.1, pp3c20_2940v3.1, pp3c20_9690v3.1, pp3c21_16500v3.1, pp3c22_17330v3.1, pp3c22_18260v3.1, pp3c22_2990v3.1, pp3c22_7820v3.1, pp3c23_10010v3.1, pp3c23_3680v3.1, pp3c24_18410v3.1, pp3c24_6140v3.1, pp3c24_6930v3.1, pp3c26_7270v3.1, pp3c2_14820v3.1, pp3c2_18380v3.1,
pp3c2_30810v3.1, pp3c2_30990v3.1, pp3c2_3200v3.1, pp3c2_8470v3.1, pp3c3_13650v3.1, pp3c3_33250v3.1, pp3c3_37810v3.1, pp3c4_12410v3.1, pp3c4_20610v3.1, pp3c5_10370v3.1, pp3c6_13940v3.1, pp3c6_16240v3.1, pp3c6_19470v3.1, pp3c7_6480v3.1, pp3c8_6700v3.1

Methylation (12):
pp3c15_2560v3.1, pp3c19_10210v3.1, pp3c1_22230v3.1, pp3c1_8530v3.1, pp3c20_15200v3.1, pp3c22_15620v3.1, pp3c22_6390v3.1, pp3c3_27330v3.1, pp3c3_35430v3.1, pp3c4_20870v3.1, pp3c6_22100v3.1, pp3c9_1560v3.1

Targeting peptide maturation (54):
pp3c23_14790v3.1, pp3c10_14440v3.1, pp3c12_21820v3.1, pp3c15_3010v3.1, pp3c1_7190v3.1, pp3c23_7740v3.1, pp3c8_24950v3.1, pp3c18_20030v3.1, pp3c3_24020v3.1, pp3c19_19130v3.1, pp3c22_16460v3.1, pp3c3_4970v3.1, pp3c18_14380v3.1, pp3c9_1280v3.1, pp3c3_11990v3.1, pp3c4_30740v3.1, pp3c26_4810v3.1, pp3c5_3160v3.1, pp3c3_460v3.1, pp3c9_5260v3.1, pp3c13_21610v3.1, pp3c12_26230v3.1, pp3c14_4280v3.1, pp3c21_2290v3.1, pp3c11_12620v3.1,
pp3c4_12150v3.1, pp3c3_30410v3.1, pp3c12_2120v3.1, pp3c20_9240v3.1, pp3c4_28860v3.1, pp3c19_17580v3.1, pp3c9_3170v3.1, pp3c9_26010v3.1, pp3c16_10250v3.1, pp3c3_24000v3.1, pp3c25_11440v3.1, pp3c16_2100v3.1, pp3c18_19520v3.1, pp3c4_13680v3.1, pp3c3_30280v3.1, pp3c2_31480v3.1, pp3c24_20710v3.1, pp3c20_19010v3.1, pp3c12_9660v3.1, pp3c14_17270v3.1, pp3c19_5280v3.1, pp3c16_16750v3.1, pp3c10_5780v3.1, pp3c15_1670v3.1, pp3c3_2740v3.1,
pp3c16_17660v3.1, pp3c5_6160v3.1, pp3c24_12610v3.1, pp3c10_16090v3.1

Cysteine disulfide formation (31):
pp3c11_17450v3.1, pp3c11_1890v3.1, pp3c12_19580v3.1, pp3c15_5480v3.1, pp3c16_14150v3.1, pp3c16_23880v3.1, pp3c18_14580v3.1, pp3c19_11370v3.1, pp3c19_18310v3.1, pp3c1_24560v3.1, pp3c1_42880v3.1, pp3c1_7010v3.1, pp3c20_23660v3.1, pp3c21_14060v3.1, pp3c22_11700v3.1, pp3c22_16100v3.1, pp3c23_1210v3.1, pp3c2_36820v3.1, pp3c2_400v3.1, pp3c3_30980v3.1, pp3c3_31600v3.1, pp3c4_12030v3.1, pp3c4_15240v3.1, pp3c4_19910v3.1, pp3c5_8550v3.1,
pp3c6_1480v3.1, pp3c6_3120v3.1, pp3c7_18110v3.1, pp3c7_24350v3.1, pp3c8_20170v3.1, pp3s104_40v3.1

Folding (66):
pp3c10_17680v3.1, pp3c10_25090v3.1, pp3c11_10950v3.1, pp3c11_21390v3.1, pp3c11_24900v3.1, pp3c11_25670v3.1, pp3c11_4980v3.1, pp3c11_5900v3.1, pp3c12_18980v3.1, pp3c12_5480v3.1, pp3c12_8200v3.1, pp3c13_1510v3.1, pp3c13_22210v3.1, pp3c13_22770v3.1, pp3c13_5300v3.1, pp3c13_7390v3.1, pp3c14_5290v3.1, pp3c15_20490v3.1, pp3c15_21140v3.1, pp3c15_550v3.1, pp3c16_12110v3.1, pp3c16_12630v3.1, pp3c16_920v3.1, pp3c17_4710v3.1, pp3c18_21660v3.1,
pp3c19_19340v3.1, pp3c19_2600v3.1, pp3c1_27870v3.1, pp3c1_3210v3.1, pp3c1_32280v3.1, pp3c1_5600v3.1, pp3c20_23120v3.1, pp3c20_2420v3.1, pp3c21_11940v3.1, pp3c22_15430v3.1, pp3c22_5330v3.1, pp3c23_17310v3.1, pp3c23_2850v3.1, pp3c24_16740v3.1, pp3c24_9660v3.1, pp3c25_1450v3.1, pp3c26_630v3.1, pp3c26_7640v3.1, pp3c2_2300v3.1, pp3c2_30270v3.1, pp3c3_13280v3.1, pp3c3_20400v3.1, pp3c4_14420v3.1, pp3c4_8140v3.1, pp3c5_10020v3.1,
pp3c5_13790v3.1, pp3c5_24570v3.1, pp3c5_6120v3.1, pp3c6_24150v3.1, pp3c6_27160v3.1, pp3c7_15020v3.1, pp3c7_15024v3.1, pp3c7_2790v3.1, pp3c7_6420v3.1, pp3c7_8500v3.1, pp3c8_17390v3.1, pp3c8_17970v3.1, pp3c9_18040v3.1, pp3c9_23060v3.1, pp3c9_24450v3.1, pp3c9_660v3.1

Acetylation (19):
pp3c21_5060v3.1, pp3c18_3810v3.1, pp3c26_8550v3.1, pp3c10_6780v3.1, pp3c7_5970v3.1, pp3c13_8050v3.1, pp3c10_20750v3.1, pp3c15_12430v3.1, pp3c15_7880v3.1, pp3c21_19030v3.1, pp3c9_11360v3.1, pp3c18_17900v3.1, pp3c4_20560v3.1, pp3c18_5510v3.1, pp3c15_11610v3.1, pp3c19_16350v3.1, pp3c3_24080v3.1, pp3c2_29020v3.1, pp3c17_14350v3.1

Lipidation (56):
pp3c10_20450v3.1, pp3c10_23620v3.1, pp3c10_23630v3.1, pp3c10_8190v3.1, pp3c11_17220v3.1, pp3c12_14430v3.1, pp3c12_23540v3.1, pp3c13_1280v3.1, pp3c13_1300v3.1, pp3c13_19160v3.1, pp3c13_19220v3.1, pp3c13_19470v3.1, pp3c13_7870v3.1, pp3c14_14250v3.1, pp3c14_14940v3.1, pp3c14_3780v3.1, pp3c14_9000v3.1, pp3c15_22645v3.1, pp3c16_10880v3.1, pp3c16_1360v3.1, pp3c17_18850v3.1, pp3c17_22750v3.1, pp3c17_5570v3.1, pp3c17_5900v3.1, pp3c17_9770v3.1,
pp3c18_13380v3.1, pp3c19_7340v3.1, pp3c1_15780v3.1, pp3c1_29840v3.1, pp3c1_31960v3.1, pp3c1_42400v3.1, pp3c21_19350v3.1, pp3c21_6410v3.1, pp3c21_8010v3.1, pp3c22_6140v3.1, pp3c24_1230v3.1, pp3c25_310v3.1, pp3c2_17720v3.1, pp3c2_20610v3.1, pp3c3_10560v3.1, pp3c3_24390v3.1, pp3c3_270v3.1, pp3c3_36640v3.1, pp3c3_36840v3.1, pp3c4_15230v3.1, pp3c4_7570v3.1, pp3c5_25290v3.1, pp3c5_9220v3.1, pp3c6_21250v3.1, pp3c8_13160v3.1,
pp3c8_15970v3.1, pp3c9_17640v3.1, pp3c9_23730v3.1, pp3c9_23740v3.1, pp3c9_24240v3.1, pp3s34_410v3.1

Phosphorylation (650):
pp3c10_11000v3.1, pp3c10_1370v3.1, pp3c10_14420v3.1, pp3c10_15500v3.1, pp3c10_16000v3.1, pp3c10_16930v3.1, pp3c10_18310v3.1, pp3c10_18600v3.1, pp3c10_22760v3.1, pp3c10_2340v3.1, pp3c10_3010v3.1, pp3c10_6460v3.1, pp3c10_6800v3.1, pp3c10_6850v3.1, pp3c10_6900v3.1, pp3c10_7160v3.1, pp3c10_7650v3.1, pp3c10_7960v3.1, pp3c10_7990v3.1, pp3c10_8000v3.1, pp3c11_10380v3.1, pp3c11_10500v3.1, pp3c11_11910v3.1, pp3c11_12150v3.1, pp3c11_12320v3.1,
pp3c11_1440v3.1, pp3c11_15300v3.1, pp3c11_17000v3.1, pp3c11_17720v3.1, pp3c11_18330v3.1, pp3c11_18470v3.1, pp3c11_18670v3.1, pp3c11_18980v3.1, pp3c11_19280v3.1, pp3c11_1950v3.1, pp3c11_19720v3.1, pp3c11_20840v3.1, pp3c11_20920v3.1, pp3c11_21730v3.1, pp3c11_21790v3.1, pp3c11_21820v3.1, pp3c11_21850v3.1, pp3c11_22240v3.1, pp3c11_22244v3.1, pp3c11_23980v3.1, pp3c11_24230v3.1, pp3c11_25140v3.1, pp3c11_25550v3.1, pp3c11_26160v3.1, pp3c11_4640v3.1,
pp3c11_5760v3.1, pp3c11_5820v3.1, pp3c11_6330v3.1, pp3c11_6870v3.1, pp3c11_880v3.1, pp3c11_8850v3.1, pp3c12_11200v3.1, pp3c12_11410v3.1, pp3c12_16180v3.1, pp3c12_16340v3.1, pp3c12_18960v3.1, pp3c12_190v3.1, pp3c12_210v3.1, pp3c12_21270v3.1, pp3c12_2140v3.1, pp3c12_21850v3.1, pp3c12_21880v3.1, pp3c12_22360v3.1, pp3c12_23390v3.1, pp3c12_23490v3.1, pp3c12_23570v3.1, pp3c12_24120v3.1, pp3c12_25310v3.1, pp3c12_3550v3.1, pp3c12_5150v3.1,
pp3c12_8780v3.1, pp3c12_9140v3.1, pp3c13_11180v3.1, pp3c13_11820v3.1, pp3c13_12310v3.1, pp3c13_13360v3.1, pp3c13_14120v3.1, pp3c13_18000v3.1, pp3c13_2340v3.1, pp3c13_4100v3.1, pp3c13_4530v3.1, pp3c13_5790v3.1, pp3c13_5910v3.1, pp3c13_6130v3.1, pp3c13_6150v3.1, pp3c13_7440v3.1, pp3c13_8870v3.1, pp3c14_10390v3.1, pp3c14_11590v3.1, pp3c14_12680v3.1, pp3c14_150v3.1, pp3c14_15220v3.1, pp3c14_15360v3.1, pp3c14_15390v3.1, pp3c14_15710v3.1,
pp3c14_1610v3.1, pp3c14_16840v3.1, pp3c14_17190v3.1, pp3c14_20430v3.1, pp3c14_20680v3.1, pp3c14_20v3.1, pp3c14_21060v3.1, pp3c14_22440v3.1, pp3c14_22530v3.1, pp3c14_24890v3.1, pp3c14_25240v3.3, pp3c14_25560v3.1, pp3c14_25570v3.1, pp3c14_3550v3.1, pp3c14_3850v3.1, pp3c14_5110v3.1, pp3c14_6900v3.1, pp3c14_7960v3.1, pp3c14_9730v3.1, pp3c15_10000v3.1, pp3c15_10870v3.1, pp3c15_11310v3.1, pp3c15_11610v3.1, pp3c15_1210v3.1, pp3c15_12440v3.1,
pp3c15_16340v3.1, pp3c15_17120v3.1, pp3c15_17150v3.1, pp3c15_17310v3.1, pp3c15_19180v3.1, pp3c15_19370v3.1, pp3c15_20280v3.1, pp3c15_20330v3.1, pp3c15_22150v3.1, pp3c15_23400v3.1, pp3c15_23910v3.1, pp3c15_23940v3.1, pp3c15_24030v3.1, pp3c15_24250v3.1, pp3c15_24770v3.1, pp3c15_3590v3.1, pp3c15_3930v3.1, pp3c15_5120v3.1, pp3c15_5330v3.1, pp3c15_9220v3.1, pp3c15_9260v3.1, pp3c16_10810v3.1, pp3c16_11030v3.1, pp3c16_12520v3.1, pp3c16_13330v3.1,
pp3c16_15230v3.1, pp3c16_16120v3.1, pp3c16_16440v3.1, pp3c16_16660v3.1, pp3c16_17820v3.1, pp3c16_17970v3.1, pp3c16_18060v3.1, pp3c16_18360v3.1, pp3c16_19120v3.1, pp3c16_20900v3.1, pp3c16_21640v3.1, pp3c16_24840v3.1, pp3c16_2580v3.1, pp3c16_2720v3.1, pp3c16_3910v3.1, pp3c16_8100v3.1, pp3c16_8111v3.1, pp3c16_8860v3.1, pp3c16_9370v3.1, pp3c17_14050v3.1, pp3c17_14200v3.1, pp3c17_14370v3.1, pp3c17_15560v3.1, pp3c17_15690v3.1, pp3c17_16210v3.1,
pp3c17_16540v3.1, pp3c17_17110v3.1, pp3c17_17370v3.1, pp3c17_17580v3.1, pp3c17_17850v3.1, pp3c17_18370v3.1, pp3c17_19290v3.1, pp3c17_21120v3.1, pp3c17_21370v3.1, pp3c17_21540v3.1, pp3c17_2480v3.1, pp3c17_6060v3.1, pp3c17_8300v3.1, pp3c18_10870v3.1, pp3c18_10v3.1, pp3c18_11100v3.1, pp3c18_12340v3.1, pp3c18_12780v3.1, pp3c18_12930v3.1, pp3c18_14390v3.1, pp3c18_14410v3.1, pp3c18_14490v3.1, pp3c18_17830v3.1, pp3c18_18060v3.1, pp3c18_19590v3.1,
pp3c18_1980v3.1, pp3c18_2230v3.1, pp3c18_310v3.1, pp3c18_40v3.1, pp3c18_5000v3.1, pp3c18_50v3.1, pp3c18_5120v3.1, pp3c18_5350v3.1, pp3c18_5360v3.1, pp3c18_8650v3.1, pp3c19_10230v3.1, pp3c19_10v3.1, pp3c19_11780v3.1, pp3c19_12350v3.1, pp3c19_12590v3.1, pp3c19_12800v3.1, pp3c19_14630v3.1, pp3c19_15110v3.1, pp3c19_17830v3.1, pp3c19_18380v3.1, pp3c19_18410v3.1, pp3c19_19180v3.1, pp3c19_19190v3.1, pp3c19_20230v3.1, pp3c19_20580v3.1,
pp3c19_20890v3.1, pp3c19_23120v3.1, pp3c19_3220v3.1, pp3c19_4590v3.1, pp3c19_5230v3.1, pp3c19_9410v3.1, pp3c19_9620v3.1, pp3c1_10860v3.1, pp3c1_13200v3.1, pp3c1_13600v3.1, pp3c1_13640v3.1, pp3c1_15011v3.1, pp3c1_15310v3.1, pp3c1_15460v3.1, pp3c1_15730v3.1, pp3c1_16810v3.1, pp3c1_18260v3.1, pp3c1_18280v3.1, pp3c1_18390v3.1, pp3c1_18520v3.1, pp3c1_18530v3.1, pp3c1_19220v3.1, pp3c1_19780v3.1, pp3c1_19830v3.1, pp3c1_19980v3.1,
pp3c1_20580v3.1, pp3c1_21050v3.1, pp3c1_22100v3.1, pp3c1_22480v3.1, pp3c1_23020v3.1, pp3c1_23040v3.1, pp3c1_23490v3.1, pp3c1_23790v3.1, pp3c1_23810v3.1, pp3c1_24090v3.1, pp3c1_27970v3.1, pp3c1_29030v3.1, pp3c1_30380v3.1, pp3c1_31250v3.1, pp3c1_31370v3.1, pp3c1_32070v3.1, pp3c1_32540v3.1, pp3c1_33470v3.1, pp3c1_35760v3.1, pp3c1_370v3.1, pp3c1_37450v3.1, pp3c1_38240v3.1, pp3c1_38690v3.1, pp3c1_39210v3.1, pp3c1_39350v3.1,
pp3c1_41480v3.1, pp3c1_41620v3.1, pp3c1_4210v3.1, pp3c1_5080v3.1, pp3c1_6050v3.1, pp3c1_6700v3.1, pp3c1_7450v3.1, pp3c1_7620v3.1, pp3c1_8190v3.1, pp3c20_10110v3.1, pp3c20_10210v3.1, pp3c20_10410v3.1, pp3c20_12010v3.1, pp3c20_12130v3.1, pp3c20_14660v3.1, pp3c20_1520v3.1, pp3c20_15470v3.1, pp3c20_16130v3.1, pp3c20_16970v3.1, pp3c20_17290v3.1, pp3c20_20260v3.1, pp3c20_22360v3.1, pp3c20_2620v3.1, pp3c20_2950v3.1, pp3c20_4100v3.1,
pp3c20_4170v3.1, pp3c20_5120v3.1, pp3c20_5180v3.1, pp3c20_5600v3.1, pp3c20_8180v3.1, pp3c21_11030v3.1, pp3c21_11170v3.1, pp3c21_11200v3.1, pp3c21_11220v3.1, pp3c21_1300v3.1, pp3c21_13380v3.1, pp3c21_1450v3.1, pp3c21_14580v3.1, pp3c21_15330v3.1, pp3c21_15420v3.1, pp3c21_15900v3.1, pp3c21_18220v3.1, pp3c21_19420v3.1, pp3c21_2050v3.1, pp3c21_21410v3.1, pp3c21_21530v3.1, pp3c21_21800v3.1, pp3c21_22400v3.1, pp3c21_3370v3.1, pp3c21_5070v3.1,
pp3c21_5480v3.1, pp3c21_5570v3.1, pp3c21_6940v3.1, pp3c21_9360v3.1, pp3c21_9500v3.1, pp3c22_10000v3.1, pp3c22_10630v3.1, pp3c22_12040v3.1, pp3c22_12090v3.1, pp3c22_12350v3.1, pp3c22_16110v3.1, pp3c22_17230v3.1, pp3c22_18600v3.1, pp3c22_18850v3.1, pp3c22_21360v3.1, pp3c22_21420v3.1, pp3c22_22890v3.1, pp3c22_23110v3.1, pp3c22_23120v3.1, pp3c22_4930v3.1, pp3c22_7510v3.1, pp3c22_9120v3.1, pp3c22_9330v3.1, pp3c22_9770v3.1, pp3c22_9780v3.1,
pp3c23_1130v3.1, pp3c23_130v3.1, pp3c23_14050v3.1, pp3c23_14220v3.1, pp3c23_14970v3.1, pp3c23_15650v3.1, pp3c23_17090v3.1, pp3c23_18160v3.1, pp3c23_18380v3.1, pp3c23_18880v3.1, pp3c23_18930v3.1, pp3c23_19050v3.1, pp3c23_21020v3.1, pp3c23_22360v3.1, pp3c23_6990v3.1, pp3c23_8340v3.1, pp3c24_12080v3.1, pp3c24_12290v3.1, pp3c24_12294v3.1, pp3c24_12310v3.1, pp3c24_15590v3.1, pp3c24_15950v3.1, pp3c24_16310v3.1, pp3c24_17430v3.1, pp3c24_18350v3.1,
pp3c24_4410v3.1, pp3c24_4600v3.1, pp3c24_520v3.1, pp3c24_5950v3.1, pp3c24_6080v3.1, pp3c24_6390v3.1, pp3c24_7050v3.1, pp3c25_12860v3.1, pp3c25_14820v3.1, pp3c25_15360v3.1, pp3c25_1650v3.1, pp3c25_1655v3.1, pp3c25_4390v3.1, pp3c25_5070v3.1, pp3c25_5330v3.1, pp3c25_7000v3.1, pp3c25_7010v3.1, pp3c25_9020v3.1, pp3c25_9800v3.1, pp3c26_11530v3.1, pp3c26_14290v3.1, pp3c26_14600v3.1, pp3c26_3170v3.1, pp3c26_3230v3.1, pp3c26_3360v3.1,
pp3c26_3790v3.1, pp3c26_400v3.1, pp3c26_4540v3.1, pp3c26_5140v3.1, pp3c26_7290v3.1, pp3c26_8560v3.1, pp3c27_2280v3.1, pp3c27_290v3.1, pp3c27_4120v3.1, pp3c27_4700v3.1, pp3c27_5080v3.1, pp3c27_6070v3.1, pp3c27_6310v3.1, pp3c2_10380v3.1, pp3c2_10660v3.1, pp3c2_10940v3.1, pp3c2_11020v3.1, pp3c2_11870v3.1, pp3c2_1260v3.1, pp3c2_13790v3.1, pp3c2_14270v3.1, pp3c2_15020v3.1, pp3c2_15060v3.1, pp3c2_15970v3.1, pp3c2_16610v3.1,
pp3c2_16690v3.1, pp3c2_17640v3.1, pp3c2_18300v3.1, pp3c2_18330v3.1, pp3c2_18480v3.1, pp3c2_18630v3.1, pp3c2_18900v3.1, pp3c2_19460v3.1, pp3c2_19850v3.1, pp3c2_21130v3.1, pp3c2_21250v3.1, pp3c2_2220v3.1, pp3c2_23100v3.1, pp3c2_25440v3.1, pp3c2_26270v3.1, pp3c2_26320v3.1, pp3c2_28480v3.1, pp3c2_28710v3.1, pp3c2_2880v3.1, pp3c2_29720v3.1, pp3c2_3020v3.1, pp3c2_30510v3.1, pp3c2_32860v3.1, pp3c2_3780v3.1, pp3c2_4410v3.1,
pp3c2_5790v3.1, pp3c2_7700v3.1, pp3c2_7760v3.1, pp3c2_9120v3.1, pp3c3_11010v3.1, pp3c3_11260v3.1, pp3c3_11650v3.1, pp3c3_12030v3.1, pp3c3_13660v3.1, pp3c3_14110v3.1, pp3c3_15220v3.1, pp3c3_15290v3.1, pp3c3_17780v3.1, pp3c3_18910v3.1, pp3c3_18921v3.1, pp3c3_19080v3.1, pp3c3_19490v3.1, pp3c3_20840v3.1, pp3c3_2290v3.1, pp3c3_24690v3.1, pp3c3_28520v3.1, pp3c3_28930v3.1, pp3c3_30v3.1, pp3c3_31080v3.1, pp3c3_31091v3.1,
pp3c3_34670v3.1, pp3c3_36680v3.1, pp3c3_36760v3.1, pp3c3_36775v3.1, pp3c3_37890v3.1, pp3c3_5010v3.1, pp3c3_5570v3.1, pp3c3_5970v3.1, pp3c3_5990v3.1, pp3c3_8250v3.1, pp3c4_10780v3.1, pp3c4_12460v3.1, pp3c4_1480v3.1, pp3c4_15760v3.1, pp3c4_17160v3.1, pp3c4_18360v3.1, pp3c4_18720v3.1, pp3c4_18780v3.1, pp3c4_19530v3.1, pp3c4_19720v3.1, pp3c4_19890v3.1, pp3c4_21820v3.1, pp3c4_22080v3.1, pp3c4_23140v3.1, pp3c4_23360v3.1,
pp3c4_23450v3.1, pp3c4_23480v3.1, pp3c4_23550v3.1, pp3c4_25010v3.1, pp3c4_25980v3.1, pp3c4_26070v3.1, pp3c4_28050v3.1, pp3c4_28230v3.1, pp3c4_29410v3.1, pp3c4_32410v3.1, pp3c4_6580v3.1, pp3c4_6900v3.1, pp3c4_7390v3.1, pp3c5_14940v3.1, pp3c5_15400v3.1, pp3c5_17150v3.1, pp3c5_17270v3.1, pp3c5_17880v3.1, pp3c5_18040v3.1, pp3c5_1890v3.1, pp3c5_19100v3.1, pp3c5_19480v3.1, pp3c5_20390v3.1, pp3c5_21110v3.1, pp3c5_21160v3.1,
pp3c5_29200v3.1, pp3c5_4120v3.1, pp3c5_4350v3.1, pp3c5_6590v3.1, pp3c5_7750v3.1, pp3c5_8240v3.1, pp3c5_8630v3.1, pp3c6_11090v3.1, pp3c6_12500v3.1, pp3c6_14960v3.1, pp3c6_15470v3.1, pp3c6_16200v3.1, pp3c6_16360v3.1, pp3c6_16600v3.1, pp3c6_18190v3.1, pp3c6_18430v3.1, pp3c6_19730v3.1, pp3c6_19970v3.1, pp3c6_21940v3.1, pp3c6_23170v3.1, pp3c6_24460v3.1, pp3c6_25960v3.1, pp3c6_26930v3.1, pp3c6_29310v3.1, pp3c6_29317v3.1,
pp3c6_29530v3.1, pp3c6_29720v3.1, pp3c6_30070v3.1, pp3c6_320v3.1, pp3c6_3580v3.1, pp3c6_50v3.1, pp3c6_6290v3.1, pp3c6_6480v3.1, pp3c7_11060v3.1, pp3c7_11080v3.1, pp3c7_11180v3.1, pp3c7_11260v3.1, pp3c7_11290v3.1, pp3c7_11370v3.1, pp3c7_11740v3.1, pp3c7_12190v3.1, pp3c7_1290v3.1, pp3c7_14130v3.1, pp3c7_1440v3.1, pp3c7_16420v3.1, pp3c7_18430v3.1, pp3c7_19410v3.1, pp3c7_22250v3.1, pp3c7_22440v3.1, pp3c7_22710v3.1,
pp3c7_23600v3.1, pp3c7_24190v3.1, pp3c7_25180v3.1, pp3c7_25560v3.1, pp3c7_26350v3.1, pp3c7_26860v3.1, pp3c7_3010v3.1, pp3c7_3320v3.1, pp3c7_4010v3.1, pp3c7_4070v3.1, pp3c7_4490v3.1, pp3c7_4770v3.1, pp3c7_4850v3.1, pp3c7_5010v3.1, pp3c7_5070v3.1, pp3c7_5390v3.1, pp3c7_5570v3.1, pp3c7_5900v3.1, pp3c7_6260v3.1, pp3c7_6670v3.1, pp3c7_720v3.1, pp3c8_10220v3.1, pp3c8_1070v3.1, pp3c8_14050v3.1, pp3c8_14260v3.1,
pp3c8_15370v3.1, pp3c8_1590v3.1, pp3c8_1595v3.1, pp3c8_16240v3.1, pp3c8_16440v3.1, pp3c8_17190v3.1, pp3c8_17530v3.1, pp3c8_17660v3.1, pp3c8_19420v3.1, pp3c8_20800v3.1, pp3c8_21120v3.1, pp3c8_21800v3.1, pp3c8_22340v3.1, pp3c8_24140v3.1, pp3c8_25270v3.1, pp3c8_2540v3.1, pp3c8_3290v3.1, pp3c8_3330v3.1, pp3c8_3780v3.1, pp3c8_5420v3.1, pp3c8_690v3.1, pp3c9_10640v3.1, pp3c9_10730v3.1, pp3c9_10940v3.1, pp3c9_10970v3.1,
pp3c9_11360v3.1, pp3c9_1160v3.1, pp3c9_1168v3.1, pp3c9_11840v3.1, pp3c9_16610v3.1, pp3c9_18620v3.1, pp3c9_19490v3.1, pp3c9_20750v3.1, pp3c9_20790v3.1, pp3c9_21410v3.1, pp3c9_21430v3.1, pp3c9_21750v3.1, pp3c9_24220v3.1, pp3c9_24360v3.1, pp3c9_24370v3.1, pp3c9_25100v3.1, pp3c9_25280v3.1, pp3c9_3750v3.1, pp3c9_3840v3.1, pp3c9_3860v3.1, pp3c9_4120v3.1, pp3c9_4620v3.1, pp3c9_5820v3.1, pp3c9_5860v3.1, pp3s421_40v3.1

ADP-ribosylation (6):
pp3c1_22640v3.1, pp3c22_13240v3.1, pp3c3_12290v3.1, pp3c4_17510v3.1, pp3c8_13220v3.1, pp3c8_17220v3.1

Tyrosine sulfation (1):
pp3c16_24250v3.1

S-nitrosylation (2):
pp3c13_17110v3.1, pp3c17_19890v3.1

S-glutathionylation (9):
pp3c2_23170v3.1, pp3c7_9000v3.1, pp3c3_7440v3.1, pp3c9_24380v3.1, pp3c26_14030v3.1, pp3c18_5670v3.1, pp3c1_17450v3.1, pp3c2_22630v3.1, pp3c3_2430v3.1

Hydroxylation (6):
pp3c18_11160v3.1, pp3c18_17810v3.1, pp3c19_18450v3.1, pp3c20_10350v3.1, pp3c22_7180v3.1, pp3c8_7140v3.1

MapMan bin: Protein modification
Identifier: 18
Child terms with annotated genes: Protein modification > glycosylation (65); Protein modification > methylation (12); Protein modification > targeting peptide maturation (54); Protein modification > cysteine disulfide formation (31); Protein modification > protein folding (66); Protein modification > acetylation (19); Protein modification > lipidation (56); Protein modification > phosphorylation (650); Protein modification > ADP-ribosylation (6); Protein modification > tyrosine sulfation (1); Protein modification > S-nitrosylation (2); Protein modification > S-glutathionylation (9); Protein modification > hydroxylation (6)
